Menaquinone biosynthesis in Clostridium botulinum A ATCC 3502

Genome GCF_000063585.1 (Clostridia); 5 of 12 orthologous groups present.

- MenH, 2-succinyl-6-hydroxy-2,4-cyclohexadiene-1-carboxylate synthase (COG0596; EC 4.2.99.20): CBO_RS04310 (WP_011948538.1, 270 aa), CBO_RS04360 (WP_011948546.1, 270 aa), CBO_RS09960 (WP_011986559.1, 293 aa), CBO_RS10250 (WP_011986611.1, 301 aa)
- MenE/FadK, O-succinylbenzoic acid-CoA ligase (COG0318; EC 6.2.1.26): CBO_RS12660 (WP_011986900.1, 512 aa), CBO_RS16285 (WP_012048239.1, 543 aa)
- FadM, 1,4-dihydroxy-2-naphthoyl-CoA hydrolase (COG0824; EC 3.1.2.28): CBO_RS05865 (WP_011948808.1, 139 aa)
- Add, 6-amino-6-deoxyfutalosine deaminase (COG1816; EC 3.5.4.40): CBO_RS05080 (WP_011948672.1, 335 aa)
- MtnN, Futalosine hydrolase (COG0775; EC 3.2.2.26): CBO_RS07325 (WP_003360701.1, 230 aa)
Not found in this genome: MenF (COG1169), MenD (COG1165), MenC (COG1441), MenB (COG0447), MenA (COG1575), MqnA (COG1427), MqnD (COG2107)
